Organism: Marchantia polymorpha
Source: MpolymorphaCyc enzyme list, placed on PMN pathways by enzyme name (computationally predicted pathway/genome database)

Steps:
1. S-adenosyl-L-methionine + H+ => S-adenosyl 3-(methylsulfanyl)propylamine + CO2 (EC 4.1.1.50)
   enzyme: S-adenosylmethionine decarboxylase, encoded by Mapoly0001s0543, Mapoly0102s0030
2. putrescine + S-adenosyl 3-(methylsulfanyl)propylamine => H+ + spermidine + S-methyl-5'-thioadenosine (EC 2.5.1.16)
   enzyme: spermidine synthase, encoded by Mapoly0038s0069

Genes (3): Mapoly0001s0543, Mapoly0102s0030, Mapoly0038s0069

This is the pathway spermidine biosynthesis I

Identifier: BSUBPOLYAMSYN-PWY
Synonyms: arginine degradation to spermidine; spermidine biosynthesis
Pathway class: Spermidine Biosynthesis
Part of: L-methionine salvage cycle I (bacteria and plants); superpathway of polyamine biosynthesis II; superpathway of polyamine biosynthesis
Linked pathways: putrescine -> putrescine biosynthesis I -> putrescine biosynthesis III; S-adenosyl-L-methionine -> S-adenosyl-L-methionine biosynthesis
Evidence in the reference record: experimental

Summary (from the reference record of this pathway):
General Information: The polyamines (the most common of which are putrescine, spermidine and spermine) are a group of positively charged organic polycations that are involved in many biological processes, including binding to nucleic acids, stabilizing membranes, and stimulating several enzymes. In plants, polyamines have been involved in senescence and morphogenesis [PMID 11537482]. Their specific molecular functions in vivo are however not yet fully understood. putrescine and spermidine are found in all life forms, and spermine is found mostly in eukaryotes. spermidine is formed by the addition of a propylamine moiety to putrescine, catalyzed by an aminopropyltransferase termed spermidine synthase. The propylamine group is transferred from S-adenosyl 3-(methylthio)propylamine, which is produced by the action of the pyruvoyl-containing enzyme adenosylmethionine decarboxylase. The other product of the aminopropyltransferase reaction is S-methyl-5'-thioadenosine (MTA), which is recycled back to L-methionine.
